Pathway: Flagellar assembly - Chryseobacterium carnipullorum
KEGG pathway ccau02040
Organism: Chryseobacterium carnipullorum (Prokaryotes > Bacteria > Bacteroidota > Chryseobacterium)
The steps and any description are KEGG's general ones. This genome's genes are matched to them by orthology.
Class: Cellular Processes > Cell motility

[Genes]
* EG346_09005: hypothetical protein [K02557]
* rpoN (EG346_11680): RNA polymerase sigma-54 factor [K03092]
